Ethylene biosynthesis and signaling

Organism: Brassica juncea
Source: Plant Reactome R-BJU-5225808

Inferred computationally, by protein orthology, from the curated rice pathway; names of forms and residue numbers follow that pathway's proteins.

Part of: Hormone signaling, transport, and metabolism
Sub-pathways:
- Ethylene biosynthesis from methionine
- Ethylene mediated signaling

Members (sub-pathways included) (62): BjuA01g01630S, BjuA01g12870S, BjuA01g12880S, BjuA01g29290S, BjuA01g36150S, BjuA01g42730S, BjuA02g00510S, BjuA02g11470S, BjuA03g01390S, BjuA03g10110S, BjuA03g17550S, BjuA03g34160S, BjuA04g14650S, BjuA05g04300S, BjuA06g03520S, BjuA06g14350S, BjuA06g27180S, BjuA06g33540S, BjuA08g11350S, BjuA08g19160S, BjuA08g30850S, BjuA09g04970S, BjuA09g14040S, BjuA09g50630S, BjuA09g56620S, BjuA09g63120S, BjuA09g70390S, BjuA10g00440S, BjuA10g02400S, BjuA10g03050S, BjuB01g33510S, BjuB01g48950S, BjuB02g05700S, BjuB02g48720S, BjuB02g54090S, BjuB02g64150S, BjuB02g70350S, BjuB03g28510S, BjuB03g47130S, BjuB03g58550S, BjuB04g36000S, BjuB04g41150S, BjuB04g45130S, BjuB04g53500S, BjuB05g46920S, BjuB05g53390S, BjuB05g61490S, BjuB06g17870S, BjuB06g18520S, BjuB06g24800S, BjuB06g44730S, BjuB06g54200S, BjuB06g57450S, BjuB07g18720S, BjuB07g36250S, BjuB07g40570S, BjuB07g50460S, BjuB08g01380S, BjuB08g10290S, BjuB08g29430S, BjuB08g34360S, MSAMS5